FMN biosynthesis in Oreocharis arfaki

Class: Cofactor biosynthesis. Proteins placed by automatic annotation (unreviewed entries).

Sub-pathway: FMN from riboflavin (ATP route)
Step 1 of 1: riboflavin kinase (EC 2.7.1.26). Genes: Rfk (OREARF_R00245, A0A7K6KGZ8)
  riboflavin + ATP = FMN + ADP + H(+) [RHEA:14357]
